Pathway: Pinene, camphor and geraniol degradation - Sulfuricaulis limicola
KEGG pathway slim00907
Organism: Sulfuricaulis limicola (Prokaryotes > Bacteria > other Gammaproteobacteria > Sulfuricaulis)
Projected from a reference pathway through KEGG orthologs, so not all of it need apply to this organism.
Class: Metabolism > Metabolism of terpenoids and polyketides

Reactions:
(2E)-5-Methylhexa-2,4-dienoyl-CoA => 3-Hydroxy-5-methylhex-4-enoyl-CoA. (2E)-5-Methylhexa-2,4-dienoyl-CoA + H2O <=> 3-Hydroxy-5-methylhex-4-enoyl-CoA (R08093, EC 4.2.1.17). Catalysed by 3-hydroxyacyl-CoA dehydrogenase / enoyl-CoA hydratase / 3-hydroxybutyryl-CoA epimerase: SCL_2756.
3-Hydroxy-5-methylhex-4-enoyl-CoA => 5-Methyl-3-oxo-4-hexenoyl-CoA. 3-Hydroxy-5-methylhex-4-enoyl-CoA + NAD+ <=> 5-Methyl-3-oxo-4-hexenoyl-CoA + NADH + H+ (R08094, EC 1.1.1.35). Catalysed by 3-hydroxyacyl-CoA dehydrogenase / enoyl-CoA hydratase / 3-hydroxybutyryl-CoA epimerase: SCL_2756.
cis-2-Methyl-5-isopropylhexa-2,5-dienoyl-CoA => 3-Hydroxy-2,6-dimethyl-5-methylene-heptanoyl-CoA. cis-2-Methyl-5-isopropylhexa-2,5-dienoyl-CoA + H2O <=> 3-Hydroxy-2,6-dimethyl-5-methylene-heptanoyl-CoA (R06411, EC 4.2.1.17). Catalysed by 3-hydroxyacyl-CoA dehydrogenase / enoyl-CoA hydratase / 3-hydroxybutyryl-CoA epimerase: SCL_2756.
trans-2-Methyl-5-isopropylhexa-2,5-dienoyl-CoA => 3-Hydroxy-2,6-dimethyl-5-methylene-heptanoyl-CoA. trans-2-Methyl-5-isopropylhexa-2,5-dienoyl-CoA + H2O <=> 3-Hydroxy-2,6-dimethyl-5-methylene-heptanoyl-CoA (R06412, EC 4.2.1.17). Catalysed by 3-hydroxyacyl-CoA dehydrogenase / enoyl-CoA hydratase / 3-hydroxybutyryl-CoA epimerase: SCL_2756.
